A KEGG organism pathway
Organism: Heyndrickxia oleronia (Prokaryotes > Bacteria > Bacilli > Heyndrickxia)
Derived from the reference map by orthology, which does not show that the pathway is active here.

[Reactions]
  5-Oxoproline => L-Glutamate. ATP + 5-Oxoproline + 2 H2O <=> ADP + Orthophosphate + L-Glutamate (R00251, EC 3.5.2.9). Catalysed by 5-oxoprolinase (ATP-hydrolysing) subunit A: I5818_04105.
  Glutathione => Glutathione disulfide. Hydrogen peroxide + 2 Glutathione <=> Glutathione disulfide + 2 H2O (R00274, EC 1.11.1.9). Catalysed by glutathione peroxidase: I5818_12735.
  Glutathione => Cys-Gly + L-Glutamate. Glutathione + H2O <=> Cys-Gly + L-Glutamate (R00494, EC 3.4.19.13). Catalysed by gamma-glutamyltranspeptidase / glutathione hydrolase: I5818_06280.
  Cys-Gly => Glycine + L-Cysteine. Cys-Gly + H2O <=> L-Cysteine + Glycine (R00899, EC 3.4.11.1). Catalysed by leucyl aminopeptidase: I5818_07310.
  Glutathione + L-Amino acid => (5-L-Glutamyl)-L-amino acid + Cys-Gly. Glutathione + L-Amino acid <=> Cys-Gly + (5-L-Glutamyl)-L-amino acid (R01262, EC 2.3.2.2). Catalysed by gamma-glutamyltranspeptidase / glutathione hydrolase: I5818_06280.
  R-S-Glutathione => R-S-Cysteinylglycine + L-Glutamate. R-S-Glutathione + H2O <=> R-S-Cysteinylglycine + L-Glutamate (R03916, EC 2.3.2.2). Catalysed by gamma-glutamyltranspeptidase / glutathione hydrolase: I5818_06280.
  R-S-Cysteinylglycine => S-Substituted L-cysteine + Glycine. R-S-Cysteinylglycine + H2O <=> S-Substituted L-cysteine + Glycine (R04951, EC 3.4.11.1). Catalysed by leucyl aminopeptidase: I5818_07310.
  NADP+ => NADPH. Isocitrate + NADP+ <=> 2-Oxoglutarate + CO2 + NADPH + H+ (R00267, EC 1.1.1.42). Catalysed by isocitrate dehydrogenase: icd (I5818_08255).
  NADP+ => NADPH. 6-Phospho-D-gluconate + NADP+ <=> D-Ribulose 5-phosphate + CO2 + NADPH + H+ (R01528, EC 1.1.1.44). Catalysed by 6-phosphogluconate dehydrogenase: gnd (I5818_05785).
  NADP+ => NADPH. beta-D-Glucose 6-phosphate + NADP+ <=> D-Glucono-1,5-lactone 6-phosphate + NADPH + H+ (R02736, EC 1.1.1.363, 1.1.1.49). Catalysed by glucose-6-phosphate 1-dehydrogenase: I5818_09835.
  Putrescine => Spermidine. S-Adenosylmethioninamine + Putrescine <=> 5'-Methylthioadenosine + Spermidine (R01920, EC 2.5.1.16). Catalysed by spermidine synthase: speE (I5818_24690).
  Cadaverine => Aminopropylcadaverine. S-Adenosylmethioninamine + Cadaverine <=> 5'-Methylthioadenosine + Aminopropylcadaverine (R08359, EC 2.5.1.16). Catalysed by spermidine synthase: speE.

This pathway is Glutathione metabolism - Heyndrickxia oleronia.
KEGG pathway bou00480
Class: Metabolism > Metabolism of other amino acids
